D-glycero-D-manno-heptose 7-phosphate biosynthesis in Chitinophaga silvatica

Class: Carbohydrate biosynthesis. Proteins placed by automatic annotation (unreviewed entries).

Sub-pathway: D-glycero-alpha-D-manno-heptose 7-phosphate and D-glycero-beta-D-manno-heptose 7-phosphate from sedoheptulose 7-phosphate
Step 1 of 1: D-sedoheptulose-7-phosphate isomerase (EC 5.3.1.28). Genes: gmhA (DVR12_01565, A0A3E1YHY5)
  2 D-sedoheptulose 7-phosphate = D-glycero-alpha-D-manno-heptose 7-phosphate + D-glycero-beta-D-manno-heptose 7-phosphate [RHEA:27489]
